Amino sugar and nucleotide sugar metabolism in Kluyveromyces marxianus
Subsystem of ecModel_batch (Yeast-Species-GEMs, ec_Kluyveromyces_marxianus_GEM), a genome-scale metabolic model of Kluyveromyces marxianus. It holds 33 reactions and 21 genes.

1. galactokinase, EC 2.7.1.6
   ATP + D-galactose -> ADP + alpha-D-galactose 1-phosphate + H+  (cytoplasm)
   Genes: GAL1

2. galactose-1-phosphate uridylyltransferase (No1)
   alpha-D-galactose 1-phosphate + H+ + UTP + 2.8144e-07 prot_W0T9M7 -> diphosphate + UDP-D-galactose  (cytoplasm)
   Genes: GAL7

3. UDPglucose 4-epimerase (reversible), EC 5.1.3.2, 5.1.3.3
   UDP-D-galactose -> UDP-D-glucose  (cytoplasm)
   Genes: GAL10

4. UDPglucose 4-epimerase, EC 5.1.3.2, 5.1.3.3
   UDP-D-glucose -> UDP-D-galactose  (cytoplasm)
   Genes: GAL10

5. UDPglucose--hexose-1-phosphate uridylyltransferase (reversible) (No1)
   D-glucose 1-phosphate + UDP-D-galactose + 2.8144e-07 prot_W0T9M7 -> alpha-D-galactose 1-phosphate + UDP-D-glucose  (cytoplasm)
   Genes: GAL7

6. UDPglucose--hexose-1-phosphate uridylyltransferase (No1)
   alpha-D-galactose 1-phosphate + UDP-D-glucose + 2.8144e-07 prot_W0T9M7 -> D-glucose 1-phosphate + UDP-D-galactose  (cytoplasm)
   Genes: GAL7

7. phosphoglucomutase (reversible), EC 5.4.2.2
   D-glucose 1-phosphate -> D-glucose 6-phosphate  (cytoplasm)
   Genes: PGM2 or PGM1

8. phosphoglucomutase, EC 5.4.2.2
   D-glucose 6-phosphate -> D-glucose 1-phosphate  (cytoplasm)
   Genes: PGM2 or PGM1

9. UTP-glucose-1-phosphate uridylyltransferase (No1)
   D-glucose 1-phosphate + H+ + UTP + 2.9728e-06 prot_W0TEV0 -> diphosphate + UDP-D-glucose  (cytoplasm)
   Genes: UGP1

10. UTP-glucose-1-phosphate uridylyltransferase (reversible) (No1)
   diphosphate + UDP-D-glucose + 4.3745e-05 prot_W0TEV0 -> D-glucose 1-phosphate + H+ + UTP  (cytoplasm)
   Genes: UGP1

11. UDP-N-acetylglucosamine diphosphorylase, EC 2.7.7.23
   H+ + N-acetyl-alpha-D-glucosamine 1-phosphate + UTP -> diphosphate + UDP-N-acetyl-alpha-D-glucosamine  (cytoplasm)
   Genes: QRI1

12. chitin synthase, EC 2.4.1.16
   UDP-N-acetyl-alpha-D-glucosamine -> chitin + H+ + UDP  (cytoplasm)
   Genes: CHS3 or CHS2 or CHS1

13. chitin deacetylase, EC 3.5.1.41
   chitin [cytoplasm] + H2O [cytoplasm] -> acetate [cytoplasm] + chitosan [cell envelope] + H+ [cytoplasm]
   Genes: CDA1 or CDA2

14. UDP-N-acetylglucosamine diphosphorylase (reversible), EC 2.7.7.23
   diphosphate + UDP-N-acetyl-alpha-D-glucosamine -> H+ + N-acetyl-alpha-D-glucosamine 1-phosphate + UTP  (cytoplasm)
   Genes: QRI1

15. phosphoacetylglucosamine mutase (reversible) (No1)
   N-acetyl-alpha-D-glucosamine 1-phosphate + 9.4482e-05 prot_W0TFE1 -> N-acetyl-D-glucosamine 6-phosphate  (cytoplasm)
   Genes: PCM1

16. phosphoacetylglucosamine mutase (No1)
   N-acetyl-D-glucosamine 6-phosphate + 9.4482e-05 prot_W0TFE1 -> N-acetyl-alpha-D-glucosamine 1-phosphate  (cytoplasm)
   Genes: PCM1

17. N-acetylglucosamine-6-phosphate synthase (reversible) (No1)
   coenzyme A + H+ + N-acetyl-D-glucosamine 6-phosphate + 7.3099e-06 prot_W0T8T2 -> acetyl-CoA + alpha-D-glucosamine 6-phosphate  (cytoplasm)
   Genes: GNA1

18. N-acetylglucosamine-6-phosphate synthase (No1)
   acetyl-CoA + alpha-D-glucosamine 6-phosphate + 7.3099e-06 prot_W0T8T2 -> coenzyme A + H+ + N-acetyl-D-glucosamine 6-phosphate  (cytoplasm)
   Genes: GNA1

19. phosphoglucosamine mutase (reversible) (No1)
   alpha-D-glucosamine 6-phosphate + 9.4482e-05 prot_W0TFE1 -> alpha-D-glucosamine 1-phosphate  (cytoplasm)
   Genes: PCM1

20. phosphoglucosamine mutase (No1)
   alpha-D-glucosamine 1-phosphate + 9.4482e-05 prot_W0TFE1 -> alpha-D-glucosamine 6-phosphate  (cytoplasm)
   Genes: PCM1

21. glucose-6-phosphate isomerase (No1)
   D-glucose 6-phosphate + 2.7778e-07 prot_W0T4R5 -> D-fructose 6-phosphate  (cytoplasm)
   Genes: PGI1

22. glutamine-fructose-6-phosphate transaminase, EC 2.6.1.16
   D-fructose 6-phosphate + L-glutamine -> alpha-D-glucosamine 6-phosphate + L-glutamate  (cytoplasm)
   Genes: GFA1

23. glucose-6-phosphate isomerase (reversible) (No1)
   D-fructose 6-phosphate + 4.2735e-07 prot_W0T4R5 -> D-glucose 6-phosphate  (cytoplasm)
   Genes: PGI1

24. mannose-6-phosphate isomerase (reversible) (No1)
   D-fructose 6-phosphate + 1.9701e-06 prot_W0TDA2 -> D-mannose 6-phosphate  (cytoplasm)
   Genes: PMI40

25. mannose-6-phosphate isomerase (No1)
   D-mannose 6-phosphate + 1.3889e-05 prot_W0TDA2 -> D-fructose 6-phosphate  (cytoplasm)
   Genes: PMI40

26. phosphomannomutase (reversible) (No1)
   D-mannose 6-phosphate + 2.775e-05 prot_W0TE22 -> D-mannose 1-phosphate  (cytoplasm)
   Genes: SEC53

27. mannose-1-phosphate guanylyltransferase, EC 2.7.7.13
   D-mannose 1-phosphate + GTP + H+ -> diphosphate + GDP-alpha-D-mannose  (cytoplasm)
   Genes: PSA1

28. phosphomannomutase (No1)
   D-mannose 1-phosphate + 6.3131e-05 prot_W0TE22 -> D-mannose 6-phosphate  (cytoplasm)
   Genes: SEC53

29. hexokinase (D-fructose:ATP) (No1)
   ATP + D-fructose + 4.9781e-06 prot_W0TF55 -> ADP + D-fructose 6-phosphate + H+  (cytoplasm)
   Genes: HXK2

30. hexokinase (D-glucose:ATP) (No1)
   ATP + D-glucose + 4.9781e-06 prot_W0TF55 -> ADP + D-glucose 6-phosphate + H+  (cytoplasm)

31. hexokinase (D-mannose:ATP) (No1)
   ATP + D-mannose + 4.9781e-06 prot_W0TF55 -> ADP + D-mannose 6-phosphate + H+  (cytoplasm)
   Genes: HXK2

32. phosphopentomutase, EC 5.4.2.2, 5.4.2.7
   alpha-D-ribose 1-phosphate(2-) -> ribose-5-phosphate  (cytoplasm)
   Genes: PGM1 or PGM2 or PRM15

33. phosphopentomutase (reversible), EC 5.4.2.2, 5.4.2.7
   ribose-5-phosphate -> alpha-D-ribose 1-phosphate(2-)  (cytoplasm)
   Genes: PGM1 or PGM2 or PRM15

Genes: CDA1, CDA2, CHS3, CHS2, CHS1, GAL1, GFA1, PSA1, PGM2, PGM1, PRM15, QRI1, GAL10, GAL7, PGI1, HXK2, PMI40, GNA1, PCM1, SEC53, UGP1